L-serine biosynthesis in Streptomyces scopuliridis RB72

Class: Amino-acid biosynthesis. Proteins placed by automatic annotation (unreviewed entries).

Sub-pathway: L-serine from 3-phospho-D-glycerate
Step 1 of 3: phosphoglycerate dehydrogenase (EC 1.1.1.95); 2-oxoglutarate reductase (EC 1.1.1.399). Genes: Y717_33505 (A0A2T7T5D6)
  (2R)-3-phosphoglycerate + NAD(+) = 3-phosphooxypyruvate + NADH + H(+) [RHEA:12641]
  (R)-2-hydroxyglutarate + NAD(+) = 2-oxoglutarate + NADH + H(+) [RHEA:49612]
Step 2 of 3: phosphoserine transaminase (EC 2.6.1.52). Genes: serC (Y717_30930, A0A2T7T5Q9)
  O-phospho-L-serine + 2-oxoglutarate = 3-phosphooxypyruvate + L-glutamate [RHEA:14329]
  4-(phosphooxy)-L-threonine + 2-oxoglutarate = (R)-3-hydroxy-2-oxo-4-phosphooxybutanoate + L-glutamate [RHEA:16573]
Step 3 of 3: phosphoserine phosphatase (EC 3.1.3.3). Genes: Y717_04280 (A0A2T7T8L8)
  O-phospho-L-serine + H2O = L-serine + phosphate [RHEA:21208]
  O-phospho-D-serine + H2O = D-serine + phosphate [RHEA:24873]
